Organism: Brassica rapa
Source: MapMan bin assignment (PLAZA 5.0)

Genes assigned to this bin (8):
BraA01t01705Z, BraA02t06530Z, BraA02t06531Z, BraA03t15328Z, BraA07t29020Z, BraA08t33114Z, BraA08t33678Z, BraA08t34621Z

MapMan bin: Cell wall organisation > lignin > monolignol biosynthesis > caffeoyl-CoA 3-O-methyltransferase (CCoA-OMT)
Identifier: 21.6.1.4
Parent bin: Cell wall organisation > lignin > monolignol biosynthesis
